Protein export - Xanthobacter dioxanivorans
KEGG pathway xdi03060
Organism: Xanthobacter dioxanivorans (Prokaryotes > Bacteria > Alphaproteobacteria > Xanthobacter)
The steps and any description are KEGG's general ones. This genome's genes are matched to them by orthology.
Class: Genetic Information Processing > Folding, sorting and degradation

Genes:
- secY (EZH22_17945): preprotein translocase subunit SecY [K03076]
- secE (EZH22_16195): preprotein translocase subunit SecE [K03073]
- secG (EZH22_22775): preprotein translocase subunit SecG [K03075]
- secD (EZH22_18750): protein translocase subunit SecD [K03072]
- yajC (EZH22_18745): preprotein translocase subunit YajC [K03210]
- yidC (EZH22_05465): membrane protein insertase YidC [K03217]
- secA (EZH22_13815): preprotein translocase subunit SecA [K03070; EC 7.4.2.8]
- secB (EZH22_07585): protein-export chaperone SecB [K03071]
- ffh (EZH22_26455): signal recognition particle protein [K03106; EC 3.6.5.4]
- ffs (EZH22_05510): signal recognition particle sRNA small type [K01983]
- ftsY (EZH22_13520): signal recognition particle-docking protein FtsY [K03110]
- EZH22_18720: twin-arginine translocase TatA/TatE family subunit [K03116]
- tatB (EZH22_18725): twin-arginine translocase subunit TatB [K03117]
- tatC (EZH22_18730): twin-arginine translocase subunit TatC [K03118]
- lepB (EZH22_19315): signal peptidase I [K03100; EC 3.4.21.89]
- EZH22_08680: signal peptidase II [K03101; EC 3.4.23.36]
